Organism: Nocardioides ganghwensis. Proteins placed by automatic annotation (unreviewed entries).

Sub-pathway: D-alanine from L-alanine
Step 1 of 1: alanine racemase (EC 5.1.1.1). Genes: alr (EUA07_02650, A0A4V1RN27)
  L-alanine = D-alanine [RHEA:20249]

Pathway: D-alanine biosynthesis (amino-acid biosynthesis) in Nocardioides ganghwensis.
